Pathway: Lysine degradation - Polaribacter cellanae
KEGG pathway pcea00310
Organism: Polaribacter cellanae (Prokaryotes > Bacteria > Bacteroidota > Polaribacter)
Derived from the reference map by orthology, which does not show that the pathway is active here.
Only part of this genome's gene assignments is listed here.
Class: Metabolism > Amino acid metabolism

[Reactions]
- 5-Oxopentanoate <=> Glutarate. 5-Oxopentanoate + NAD+ + H2O <=> Glutarate + NADH + H+ (R02401, EC 1.2.1.20). Catalysed by succinate-semialdehyde dehydrogenase / glutarate-semialdehyde dehydrogenase: J3359_02190.
- Glutaryl-CoA => Crotonoyl-CoA. Glutaryl-CoA + Electron-transferring flavoprotein <=> Crotonoyl-CoA + Reduced electron-transferring flavoprotein + CO2 (R02488, EC 1.3.8.6). Catalysed by glutaryl-CoA dehydrogenase: J3359_11680.
- Acetoacetyl-CoA => Acetyl-CoA. 2 Acetyl-CoA <=> CoA + Acetoacetyl-CoA (R00238, EC 2.3.1.9). Catalysed by acetyl-CoA C-acetyltransferase: J3359_00650.
- [Dihydrolipoyllysine-residue succinyltransferase] S-glutaryldihydrolipoyllysine => Glutaryl-CoA. Glutaryl-CoA + Enzyme N6-(dihydrolipoyl)lysine <=> CoA + [Dihydrolipoyllysine-residue succinyltransferase] S-glutaryldihydrolipoyllysine (R02571, EC 2.3.1.61). Catalysed by 2-oxoglutarate dehydrogenase E2 component (dihydrolipoamide succinyltransferase): J3359_00415, odhB (J3359_13150).
- Enzyme N6-(dihydrolipoyl)lysine => Enzyme N6-(lipoyl)lysine. Enzyme N6-(dihydrolipoyl)lysine + NAD+ <=> Enzyme N6-(lipoyl)lysine + NADH + H+ (R07618, EC 1.8.1.4). Catalysed by dihydrolipoyl dehydrogenase: lpdA (J3359_04885), lpdA (J3359_14340).
